A KEGG organism pathway
Organism: Spiroplasma poulsonii (Prokaryotes > Bacteria > Mycoplasmatota > Spiroplasma)
Projected from a reference pathway through KEGG orthologs, so not all of it need apply to this organism.
Only part of this genome's gene assignments is listed here.

## Reactions
- Dihydropteroate => Dihydrofolate. ATP + Dihydropteroate + L-Glutamate <=> ADP + Orthophosphate + Dihydrofolate (R02237, EC 6.3.2.12, 6.3.2.17). Catalysed by dihydrofolate synthase / folylpolyglutamate synthase: MNU24_06070.
- Dihydrofolate <=> Tetrahydrofolate. Tetrahydrofolate + NAD+ <=> Dihydrofolate + NADH + H+ (R00936, EC 1.5.1.3). Catalysed by dihydrofolate reductase: MNU24_02625.
- Dihydrofolate <=> Tetrahydrofolate. Tetrahydrofolate + NADP+ <=> Dihydrofolate + NADPH + H+ (R00939, EC 1.5.1.3). Catalysed by dihydrofolate reductase: MNU24_02625.
- Dihydrofolate <=> Folate. Dihydrofolate + NAD+ <=> Folate + NADH + H+ (R02235, EC 1.5.1.3). Catalysed by dihydrofolate reductase: MNU24_02625.
- Folate => Tetrahydrofolate. Tetrahydrofolate + 2 NAD+ <=> Folate + 2 NADH + 2 H+ (R00937, EC 1.5.1.3). Catalysed by dihydrofolate reductase: MNU24_02625.
- Tetrahydrofolate <=> THF-L-glutamate. ATP + Tetrahydrofolate + L-Glutamate <=> ADP + Orthophosphate + THF-L-glutamate (R00942, EC 6.3.2.17). Catalysed by dihydrofolate synthase / folylpolyglutamate synthase: MNU24_06070.
- Folate => Tetrahydrofolate. Tetrahydrofolate + 2 NADP+ <=> Folate + 2 NADPH + 2 H+ (R00940, EC 1.5.1.3). Catalysed by dihydrofolate reductase: MNU24_02625.
- Dihydrofolate <=> Folate. Dihydrofolate + NADP+ <=> Folate + NADPH + H+ (R02236, EC 1.5.1.3). Catalysed by dihydrofolate reductase: MNU24_02625.
- 7,8-Dihydrobiopterin => Tetrahydrobiopterin. Tetrahydrobiopterin + NADP+ <=> 7,8-Dihydrobiopterin + NADPH + H+ (R11765, EC 1.5.1.3). Catalysed by dihydrofolate reductase: MNU24_02625.
- THF-polyglutamate <=> THF-polyglutamate. ATP + THF-polyglutamate(n) + L-Glutamate <=> ADP + Orthophosphate + THF-polyglutamate(n+1) (R04241, EC 6.3.2.17). Catalysed by dihydrofolate synthase / folylpolyglutamate synthase: MNU24_06070.

This pathway is Folate biosynthesis - Spiroplasma poulsonii.
KEGG pathway spou00790
Class: Metabolism > Metabolism of cofactors and vitamins
